Oxidative Phosphorylation in Thiothrix disciformis DSM 14473
Subsystem of EMBL GEMs Thiothrix disciformis DSM 14473, a genome-scale metabolic model of Thiothrix disciformis DSM 14473. It holds 24 reactions and 30 genes.
The model file names no subsystems; reactions are grouped by the subsystem or pathway that their identifiers have in BiGG, VMH, KEGG or MetaCyc, so a group may be only a fragment of its pathway.

1. Cytochrome oxidase bd (ubiquinol-8: 2 protons) (CYTBD)
   2 H+ [cytosol] + 0.5 O2 [cytosol] + Ubiquinol-8 [cytosol] => H2O [cytosol] + Ubiquinone-8 [cytosol] + 2 H+ [extracellular space]
   Genes: WP_020396088.1 and WP_020396089.1

2. Cytochrome oxidase bd (ubiquinol-8: 2 protons) (periplasm) (CYTBDpp)
   2 H+ [cytosol] + 0.5 O2 [cytosol] + Ubiquinol-8 [cytosol] => H2O [cytosol] + Ubiquinone-8 [cytosol] + 2 H+ [periplasm]
   Genes: WP_020396088.1 and WP_020396089.1

3. Glycerol-3-phosphate dehydrogenase (ubiquinone-8) (G3PD5)
   Glycerol 3-phosphate + Ubiquinone-8 => Dihydroxyacetone phosphate + Ubiquinol-8  (cytosol)
   Genes: WP_020394670.1

4. Glucose dehydrogenase (ubiquinone-8 as acceptor) (periplasm) (GLCDpp)
   Ubiquinone-8 [cytosol] + D-Glucose [periplasm] + H2O [periplasm] => Ubiquinol-8 [cytosol] + D-Gluconate [periplasm] + H+ [periplasm]
   Genes: WP_020394850.1

5. Hydrogenase (ubiquinone-8: 2 protons) (HYD1)
   2 H+ [cytosol] + H2 [cytosol] + Ubiquinone-8 [cytosol] => Ubiquinol-8 [cytosol] + 2 H+ [extracellular space]
   Genes: WP_020394855.1 and WP_020394857.1 and WP_020394858.1

6. Hydrogenase (ubiquinone-8: 2 protons) (periplasm) (HYD1pp)
   2 H+ [cytosol] + H2 [cytosol] + Ubiquinone-8 [cytosol] => Ubiquinol-8 [cytosol] + 2 H+ [periplasm]
   Genes: WP_020394855.1 and WP_020394857.1 and WP_020394858.1

7. L-Lactate dehydrogenase (ubiquinone) (L_LACD2), EC 1.1.2.3
   L-Lactate + Ubiquinone-8 => Pyruvate + Ubiquinol-8  (cytosol)
   Genes: WP_020396692.1 or (WP_020396686.1 and WP_020396687.1 and WP_020396688.1)

8. NADH dehydrogenase (ubiquinone-8 ) (NADH5)
   H+ + Nicotinamide adenine dinucleotide - reduced + Ubiquinone-8 => Nicotinamide adenine dinucleotide + Ubiquinol-8  (cytosol)
   Genes: WP_020396164.1

9. NADPH Quinone Reductase (Ubiquinone-8) (NADPHQR2)
   H+ + Nicotinamide adenine dinucleotide phosphate - reduced + Ubiquinone-8 => Nicotinamide adenine dinucleotide phosphate + Ubiquinol-8  (cytosol)
   Genes: WP_020394625.1 or WP_020395906.1

10. NAD transhydrogenase (NADTRHD), EC 1.6.1.3
   Nicotinamide adenine dinucleotide + Nicotinamide adenine dinucleotide phosphate - reduced => Nicotinamide adenine dinucleotide - reduced + Nicotinamide adenine dinucleotide phosphate  (cytosol)
   Genes: WP_020395521.1 and WP_020395522.1 and WP_020395523.1

11. Thioredoxin reductase (NADPH) (TRDR), EC 1.8.1.9
   H+ + Nicotinamide adenine dinucleotide phosphate - reduced + Oxidized thioredoxin => Nicotinamide adenine dinucleotide phosphate + Reduced thioredoxin  (cytosol)
   Genes: WP_020394234.1 or WP_020394474.1 or WP_020394518.1 or WP_020395029.1 or (WP_020394518.1 and WP_020395029.1) or (WP_020394518.1 and WP_026155017.1)

12. CYO1b
   0.5 O2 + 2 Ferrocytochrome c C42H53FeN8O6S2 => H2O + 2 Ferricytochrome c  (cytosol)
   Genes: WP_020394318.1 and WP_020394319.1 and WP_020394321.1 and WP_020394322.1

13. CYO1 KT (CYO1_KT)
   2 H+ [cytosol] + Ubiquinol-8 [cytosol] + 2 Ferricytochrome c [cytosol] => Ubiquinone-8 [cytosol] + 2 H+ [periplasm] + 2 Ferrocytochrome c C42H53FeN8O6S2 [cytosol]
   Genes: WP_020393819.1 and WP_020393820.1 and WP_020393821.1

14. Cytochrome oxidase bd (menaquinol-8: 2 protons) (periplasm) (CYTBD2pp)
   2 H+ [cytosol] + Menaquinol 8 [cytosol] + 0.5 O2 [cytosol] => H2O [cytosol] + Menaquinone 8 [cytosol] + 2 H+ [periplasm]
   Genes: WP_020396088.1 and WP_020396089.1

15. Hydrogenase (menaquinone8: 2 protons) (periplasm) (HYD2pp)
   2 H+ [cytosol] + H2 [cytosol] + Menaquinone 8 [cytosol] => Menaquinol 8 [cytosol] + 2 H+ [periplasm]
   Genes: WP_020394855.1 and WP_020394857.1 and WP_020394858.1

16. L-Lactate dehydrogenase (menaquinone) (L_LACD3), EC 1.1.2.3
   L-Lactate + Menaquinone 8 => Menaquinol 8 + Pyruvate  (cytosol)
   Genes: WP_020396692.1 or (WP_020396686.1 and WP_020396687.1 and WP_020396688.1)

17. NADH dehydrogenase (menaquinone-8 & 0 protons) (NADH10)
   H+ + Menaquinone 8 + Nicotinamide adenine dinucleotide - reduced => Menaquinol 8 + Nicotinamide adenine dinucleotide  (cytosol)
   Genes: WP_020395852.1

18. NADPH Quinone Reductase (Menaquinone-8) (NADPHQR3)
   H+ + Menaquinone 8 + Nicotinamide adenine dinucleotide phosphate - reduced => Menaquinol 8 + Nicotinamide adenine dinucleotide phosphate  (cytosol)
   Genes: WP_020394625.1 or WP_020395852.1

19. Dimethyl sulfoxide reductase (Demethylmenaquinol 8) (periplasm) (DMSOR2pp)
   2-Demethylmenaquinol 8 [cytosol] + Dimethyl sulfoxide [periplasm] => 2-Demethylmenaquinone 8 [cytosol] + Dimethyl sulfide [periplasm] + H2O [periplasm]

20. Hydrogenase (Demethylmenaquinone-8: 2 protons) (HYD3), EC 1.18.99.1
   2-Demethylmenaquinone 8 [cytosol] + 2 H+ [cytosol] + H2 [cytosol] => 2-Demethylmenaquinol 8 [cytosol] + 2 H+ [extracellular space]
   Genes: WP_020394855.1 and WP_020394857.1 and WP_020394858.1

21. Tetrathionate Dehydrogenase Demethylmenaquinol 8 periplasm (TETDHpp2)
   2-Demethylmenaquinol 8 [cytosol] + Tetrathionate [periplasm] => 2-Demethylmenaquinone 8 [cytosol] + 2 H+ [periplasm] + 2 Thiosulfate [periplasm]

22. Hydrogenase (Demethylmenaquinone-8: 2 protons) (periplasm) (HYD3pp), EC 1.18.99.1
   2-Demethylmenaquinone 8 [cytosol] + 2 H+ [cytosol] + H2 [cytosol] => 2-Demethylmenaquinol 8 [cytosol] + 2 H+ [periplasm]
   Genes: WP_020394855.1 and WP_020394857.1 and WP_020394858.1

23. Trimethylamine N-oxide reductase (demethylmenaquinol 8) (periplasm) (TMAOR2pp)
   2-Demethylmenaquinol 8 [cytosol] + H+ [periplasm] + Trimethylamine N-oxide [periplasm] => 2-Demethylmenaquinone 8 [cytosol] + H2O [periplasm] + Trimethylamine [periplasm]

24. NADPH Quinone Reductase (2-Demethylmenaquinone-8) (NADPHQR4)
   2-Demethylmenaquinone 8 + H+ + Nicotinamide adenine dinucleotide phosphate - reduced => 2-Demethylmenaquinol 8 + Nicotinamide adenine dinucleotide phosphate  (cytosol)
   Genes: WP_020394625.1

Genes: WP_020394318.1, WP_020394319.1, WP_020394321.1, WP_020394322.1, WP_020393819.1, WP_020393820.1, WP_020393821.1, WP_020396088.1, WP_020396089.1, WP_020394670.1, WP_020394850.1, WP_020394855.1, WP_020394857.1, WP_020394858.1, WP_020396692.1, WP_020396686.1, WP_020396687.1, WP_020396688.1, WP_020395852.1, WP_020396164.1, WP_020394625.1, WP_020395906.1, WP_020395521.1, WP_020395522.1, WP_020395523.1, WP_020394234.1, WP_020394474.1, WP_020394518.1, WP_020395029.1, WP_026155017.1